Organism: Mycolicibacterium mucogenicum DSM 44124. Proteins placed by automatic annotation (unreviewed entries).

Sub-pathway: sn-glycerol 3-phosphate from glycerol
Step 1 of 1: glycerol kinase (EC 2.7.1.30). Genes: glpK (C1S78_022540, A0A8E4R5G3)
  glycerol + ATP = sn-glycerol 3-phosphate + ADP + H(+) [RHEA:21644]

Pathway: glycerol degradation via glycerol kinase pathway (polyol metabolism) in Mycolicibacterium mucogenicum DSM 44124.
